Organism: Petunia axillaris
Source: MapMan bin assignment (PLAZA 5.0)

Genes assigned to this bin (4):
Peaxi162Scf00064g01432, Peaxi162Scf00385g00622, Peaxi162Scf00708g00011, Peaxi162Scf00921g00255

MapMan bin: Cellular respiration > glycolysis > cytosolic glycolysis > phosphofructokinase activities > pyrophosphate-dependent phosphofructokinase
Identifier: 2.1.1.1.2
Parent bin: Cellular respiration > glycolysis > cytosolic glycolysis > phosphofructokinase activities
